AGORA2 Peptoniphilus indolicus ATCC 29427: Pyrimidine synthesis
Organism: Peptoniphilus indolicus ATCC 29427
22 reactions and 14 genes.
Reactions are grouped by the subsystem they have in other AGORA2 strains.

1. aspartate carbamoyltransferase (ASPCT), EC 2.1.3.2
   L-aspartate + Carbamoyl phosphate -> N-Carbamoyl-L-aspartate + H+ + phosphate  (cytoplasm)
   Genes: 997350.3.618_5.peg

2. Dihydroorotase (DHORTS), EC 3.5.2.3
   (S)-dihydroorotate + H2O <-> N-Carbamoyl-L-aspartate + H+  (cytoplasm)
   Genes: 997350.3.447_6.peg

3. CTP Synthase (Glutamine) (CTPS2), EC 6.3.4.2
   ATP + L-glutamine + H2O + UTP -> ADP + CTP + L-glutamate + 2 H+ + phosphate  (cytoplasm)
   Genes: 997350.3.1024_19.peg

4. Fumarate dependent DHORD (DHORDfum), EC 1.3.98.1
   (S)-dihydroorotate + Fumarate -> Orotate + Succinate  (cytoplasm)
   Genes: 997350.3.620_8.peg or 997350.3.621_9.peg

5. Orotidine-5-phosphate pyrophosphate phosphoribosyltransferase (OROTPT), EC 2.4.2.10
   Orotate + 5-Phospho-alpha-D-ribose 1-diphosphate -> Orotidine 5-phosphate + Diphosphate  (cytoplasm)
   Genes: 997350.3.968_13.peg

6. Orotidine-5-Phosphate Decarboxylase (OMPDC), EC 4.1.1.23
   H+ + Orotidine 5-phosphate -> CO2 + UMP  (cytoplasm)
   Genes: 997350.3.967_14.peg

7. thymidine kinase GTPThymidine (TMDK2), EC 2.7.1.21
   GTP + Thymidine -> dTMP + GDP + H+  (cytoplasm)

8. Uridine Kinase (ATP:Uridine) (URIK1), EC 2.7.1.213, 2.7.1.48
   ATP + Uridine -> ADP + H+ + UMP  (cytoplasm)
   Genes: g.28898.CDS.1685

9. cytidine kinase (dCTP:Cytidine) (URIK10), EC 2.7.1.48
   Cytidine + dCTP -> CMP + dCDP + H+  (cytoplasm)
   Genes: g.28898.CDS.1685

10. cytidine kinase (dUTP:Cytidine) (URIK11), EC 2.7.1.48
   Cytidine + dUTP -> CMP + dUDP + H+  (cytoplasm)
   Genes: g.28898.CDS.1685

11. cytidine kinase (dATP:Cytidine) (URIK12), EC 2.7.1.48
   Cytidine + dATP -> CMP + dADP + H+  (cytoplasm)
   Genes: g.28898.CDS.1685

12. cytidine kinase (dGTP:Cytidine) (URIK13), EC 2.7.1.48
   Cytidine + dGTP -> CMP + dGDP + H+  (cytoplasm)
   Genes: g.28898.CDS.1685

13. cytidine kinase (dTTP:Cytidine) (URIK14), EC 2.7.1.48
   Cytidine + dTTP -> CMP + dTDP + H+  (cytoplasm)
   Genes: g.28898.CDS.1685

14. uridine kinase (GTP:Uridine) (URIK2), EC 2.7.1.48
   GTP + Uridine -> GDP + H+ + UMP  (cytoplasm)
   Genes: g.28898.CDS.1685

15. uridine kinase (ITP:Uridine) (URIK3), EC 2.7.1.48
   ITP(3-) + Uridine -> H+ + IDP(3-) + UMP  (cytoplasm)
   Genes: g.28898.CDS.1685

16. uridine kinase (UTP:Uridine) (URIK4), EC 2.7.1.48
   Uridine + UTP -> H+ + UDP + UMP  (cytoplasm)
   Genes: g.28898.CDS.1685

17. uridine kinase (dCTP:Uridine) (URIK5), EC 2.7.1.48
   dCTP + Uridine -> dCDP + H+ + UMP  (cytoplasm)
   Genes: g.28898.CDS.1685

18. uridine kinase (dUTP:Uridine) (URIK6), EC 2.7.1.48
   dUTP + Uridine -> dUDP + H+ + UMP  (cytoplasm)
   Genes: g.28898.CDS.1685

19. uridine kinase (dATP:Uridine) (URIK7), EC 2.7.1.48
   dATP + Uridine -> dADP + H+ + UMP  (cytoplasm)
   Genes: g.28898.CDS.1685

20. uridine kinase (dGTP:Uridine) (URIK8), EC 2.7.1.48
   dGTP + Uridine -> dGDP + H+ + UMP  (cytoplasm)
   Genes: g.28898.CDS.1685

21. uridine kinase (dTTP:Uridine) (URIK9), EC 2.7.1.48
   dTTP + Uridine -> dTDP + H+ + UMP  (cytoplasm)
   Genes: g.28898.CDS.1685

22. yUMP synthetase (YUMPS), EC 4.2.1.70
   alpha-D-Ribose 5-phosphate + uracil <-> H2O + Pseudouridine 5-phosphate  (cytoplasm)
   Genes: (g.28898.CDS.1534 and g.28898.CDS.1444) or unknown genes and (g.28898.CDS.2107 or g.28898.CDS.946) and unknown gene and g.28898.CDS.1970 and g.28898.CDS.2091)

Genes: 997350.3.618_5.peg, 997350.3.1024_19.peg, 997350.3.620_8.peg, 997350.3.621_9.peg, 997350.3.447_6.peg, 997350.3.967_14.peg, 997350.3.968_13.peg, g.28898.CDS.1685, g.28898.CDS.1534, g.28898.CDS.1444, g.28898.CDS.2107, g.28898.CDS.946, g.28898.CDS.1970, g.28898.CDS.2091